Valine, leucine and isoleucine degradation - Thermoanaerobacter brockii
KEGG pathway tbo00280
Organism: Thermoanaerobacter brockii (Prokaryotes > Bacteria > Clostridia > Thermoanaerobacter)
Genes are placed on KEGG's reference pathway by orthology. The organism may not use every step.
Class: Metabolism > Amino acid metabolism

Propanoyl-CoA metabolism, propanoyl-CoA => succinyl-CoA (module M00741, partly present)
1) Propanoyl-CoA => (S)-Methylmalonyl-CoA. Reaction R01859. No gene is listed for this step.
2) (S)-Methylmalonyl-CoA <=> (R)-Methylmalonyl-CoA. (R)-Methylmalonyl-CoA <=> (S)-Methylmalonyl-CoA (R02765, EC 5.1.99.1). Catalysed by methylmalonyl-CoA/ethylmalonyl-CoA epimerase: Thebr_0930.
3) (R)-Methylmalonyl-CoA <=> Succinyl-CoA (R00833, EC 5.4.99.2). Catalysed by methylmalonyl-CoA mutase, N-terminal domain: Thebr_0927; methylmalonyl-CoA mutase, C-terminal domain: Thebr_0928.

Further reactions
* L-Leucine <=> 4-Methyl-2-oxopentanoate. L-Leucine + 2-Oxoglutarate <=> 4-Methyl-2-oxopentanoate + L-Glutamate (R01090, EC 2.6.1.42). Catalysed by branched-chain amino acid aminotransferase: Thebr_1448.
* Enzyme N6-(dihydrolipoyl)lysine => Enzyme N6-(lipoyl)lysine. Enzyme N6-(dihydrolipoyl)lysine + NAD+ <=> Enzyme N6-(lipoyl)lysine + NADH + H+ (R07618, EC 1.8.1.4). Catalysed by dihydrolipoyl dehydrogenase: Thebr_0807, Thebr_2034.
* L-Leucine <=> 4-Methyl-2-oxopentanoate. L-Leucine + H2O + NAD+ <=> 4-Methyl-2-oxopentanoate + Ammonia + NADH + H+ (R01088, EC 1.4.1.9). Catalysed by leucine dehydrogenase: Thebr_0473.
* L-Valine <=> 3-Methyl-2-oxobutanoic acid. L-Valine + 2-Oxoglutarate <=> 3-Methyl-2-oxobutanoic acid + L-Glutamate (R01214, EC 2.6.1.42). Catalysed by branched-chain amino acid aminotransferase: Thebr_1448.
* L-Valine <=> 3-Methyl-2-oxobutanoic acid. L-Valine + H2O + NAD+ <=> 3-Methyl-2-oxobutanoic acid + Ammonia + NADH + H+ (R01434, EC 1.4.1.9). Catalysed by leucine dehydrogenase: Thebr_0473.
* L-Isoleucine <=> (S)-3-Methyl-2-oxopentanoic acid. L-Isoleucine + 2-Oxoglutarate <=> (S)-3-Methyl-2-oxopentanoic acid + L-Glutamate (R02199, EC 2.6.1.42). Catalysed by branched-chain amino acid aminotransferase: Thebr_1448.
